Glyoxylate Metabolism in Lactobacillus harbinensis DSM 16991
Subsystem of EMBL GEMs Lactobacillus harbinensis DSM 16991, a genome-scale metabolic model of Lactobacillus harbinensis DSM 16991. It holds 3 reactions and 2 genes.
The model file names no subsystems; reactions are grouped by the subsystem or pathway that their identifiers have in BiGG, VMH, KEGG or MetaCyc, so a group may be only a fragment of its pathway.

- ATP + (R)-Glycerate => 3-Phospho-D-glycerate + ADP + H+ in the cytosol. Glycerate kinase (EC 2.7.1.31), encoded by WP_027827467.1.
- Glyoxylate + H+ + Nicotinamide adenine dinucleotide - reduced => Glycolate + Nicotinamide adenine dinucleotide in the cytosol. Glycolate dehydrogenase (NAD) (EC 1.1.1.79), encoded by WP_027829531.1.
- Glyoxylate + H+ + Nicotinamide adenine dinucleotide phosphate - reduced => Glycolate + Nicotinamide adenine dinucleotide phosphate in the cytosol. Glycolate dehydrogenase (NADP) (EC 1.1.1.79), encoded by WP_027829531.1.

Genes: WP_027827467.1, WP_027829531.1